Organism: Arabis alpina
Source: PlantRegMap
Method: promoter scan with the factor's binding motif, no further support

Genes with the motif in their promoter (662):
AALP_AA1G002300 AALP_AA1G003100 AALP_AA1G008300 AALP_AA1G011200 AALP_AA1G013100 AALP_AA1G013200 AALP_AA1G016500 AALP_AA1G019800 AALP_AA1G019900 AALP_AA1G025800 AALP_AA1G026200 AALP_AA1G028900 AALP_AA1G031700 AALP_AA1G032500 AALP_AA1G036400 AALP_AA1G046500 AALP_AA1G063500 AALP_AA1G067800 AALP_AA1G068200 AALP_AA1G069600 AALP_AA1G075100 AALP_AA1G085000 AALP_AA1G095600 AALP_AA1G095800 AALP_AA1G096900
AALP_AA1G098300 AALP_AA1G101800 AALP_AA1G103100 AALP_AA1G106100 AALP_AA1G107200 AALP_AA1G112800 AALP_AA1G117400 AALP_AA1G122900 AALP_AA1G124000 AALP_AA1G127800 AALP_AA1G128900 AALP_AA1G129200 AALP_AA1G130300 AALP_AA1G131000 AALP_AA1G136500 AALP_AA1G166400 AALP_AA1G169900 AALP_AA1G170300 AALP_AA1G172300 AALP_AA1G174600 AALP_AA1G177900 AALP_AA1G179000 AALP_AA1G181600 AALP_AA1G183100 AALP_AA1G188900
AALP_AA1G191100 AALP_AA1G194700 AALP_AA1G194800 AALP_AA1G209700 AALP_AA1G211200 AALP_AA1G213600 AALP_AA1G217500 AALP_AA1G220400 AALP_AA1G221600 AALP_AA1G225400 AALP_AA1G226400 AALP_AA1G236300 AALP_AA1G236400 AALP_AA1G240200 AALP_AA1G242200 AALP_AA1G255900 AALP_AA1G262400 AALP_AA1G267500 AALP_AA1G271700 AALP_AA1G279300 AALP_AA1G281300 AALP_AA1G296000 AALP_AA1G297900 AALP_AA1G300600 AALP_AA1G300800
AALP_AA1G302900 AALP_AA1G304100 AALP_AA1G306900 AALP_AA1G318500 AALP_AA1G324000 AALP_AA1G339200 AALP_AA1G341000 AALP_AA1G341600 AALP_AA2G005400 AALP_AA2G008500 AALP_AA2G008900 AALP_AA2G010500 AALP_AA2G017800 AALP_AA2G017900 AALP_AA2G027500 AALP_AA2G029800 AALP_AA2G034000 AALP_AA2G034600 AALP_AA2G042800 AALP_AA2G047100 AALP_AA2G049000 AALP_AA2G052000 AALP_AA2G061800 AALP_AA2G062800 AALP_AA2G063900
AALP_AA2G078600 AALP_AA2G080900 AALP_AA2G088300 AALP_AA2G092300 AALP_AA2G103800 AALP_AA2G105100 AALP_AA2G107700 AALP_AA2G130700 AALP_AA2G142900 AALP_AA2G146200 AALP_AA2G147000 AALP_AA2G147100 AALP_AA2G150100 AALP_AA2G169600 AALP_AA2G169800 AALP_AA2G174900 AALP_AA2G183300 AALP_AA2G188300 AALP_AA2G195400 AALP_AA2G196400 AALP_AA2G198400 AALP_AA2G201100 AALP_AA2G201400 AALP_AA2G201800 AALP_AA2G203300
AALP_AA2G204300 AALP_AA2G209700 AALP_AA2G230800 AALP_AA2G240900 AALP_AA2G260500 AALP_AA3G006900 AALP_AA3G012000 AALP_AA3G012100 AALP_AA3G018500 AALP_AA3G024300 AALP_AA3G024400 AALP_AA3G028900 AALP_AA3G035300 AALP_AA3G052600 AALP_AA3G059200 AALP_AA3G062200 AALP_AA3G066800 AALP_AA3G080300 AALP_AA3G085800 AALP_AA3G091000 AALP_AA3G091200 AALP_AA3G107300 AALP_AA3G112100 AALP_AA3G125400 AALP_AA3G133500
AALP_AA3G138400 AALP_AA3G141000 AALP_AA3G153100 AALP_AA3G157400 AALP_AA3G157800 AALP_AA3G165400 AALP_AA3G167500 AALP_AA3G169400 AALP_AA3G173300 AALP_AA3G183800 AALP_AA3G183900 AALP_AA3G194700 AALP_AA3G195600 AALP_AA3G198800 AALP_AA3G204800 AALP_AA3G216500 AALP_AA3G222800 AALP_AA3G225500 AALP_AA3G228800 AALP_AA3G231000 AALP_AA3G237100 AALP_AA3G237700 AALP_AA3G238400 AALP_AA3G239200 AALP_AA3G241800
AALP_AA3G243900 AALP_AA3G254600 AALP_AA3G265500 AALP_AA3G265800 AALP_AA3G269200 AALP_AA3G276600 AALP_AA3G283500 AALP_AA3G285100 AALP_AA3G286600 AALP_AA3G290700 AALP_AA3G298500 AALP_AA3G300100 AALP_AA3G301900 AALP_AA3G302100 AALP_AA3G307000 AALP_AA3G312400 AALP_AA3G315600 AALP_AA3G318400 AALP_AA3G318500 AALP_AA3G328300 AALP_AA3G330600 AALP_AA3G331100 AALP_AA3G348100 AALP_AA3G352100 AALP_AA3G355400
AALP_AA3G359700 AALP_AA3G366900 AALP_AA3G373100 AALP_AA3G373500 AALP_AA4G002500 AALP_AA4G003100 AALP_AA4G003400 AALP_AA4G012400 AALP_AA4G013000 AALP_AA4G013900 AALP_AA4G014100 AALP_AA4G024800 AALP_AA4G032200 AALP_AA4G033400 AALP_AA4G034000 AALP_AA4G046000 AALP_AA4G047400 AALP_AA4G047700 AALP_AA4G048900 AALP_AA4G049100 AALP_AA4G049800 AALP_AA4G052700 AALP_AA4G058800 AALP_AA4G059100 AALP_AA4G060600
AALP_AA4G071400 AALP_AA4G073400 AALP_AA4G082300 AALP_AA4G090900 AALP_AA4G095000 AALP_AA4G096600 AALP_AA4G097400 AALP_AA4G101200 AALP_AA4G104800 AALP_AA4G107600 AALP_AA4G109200 AALP_AA4G112100 AALP_AA4G112500 AALP_AA4G114100 AALP_AA4G143100 AALP_AA4G143200 AALP_AA4G144800 AALP_AA4G148900 AALP_AA4G150300 AALP_AA4G150400 AALP_AA4G156500 AALP_AA4G159800 AALP_AA4G160000 AALP_AA4G161600 AALP_AA4G164400
AALP_AA4G167200 AALP_AA4G169200 AALP_AA4G170400 AALP_AA4G188100 AALP_AA4G192600 AALP_AA4G193000 AALP_AA4G195900 AALP_AA4G213800 AALP_AA4G216100 AALP_AA4G218100 AALP_AA4G220100 AALP_AA4G234600 AALP_AA4G244500 AALP_AA4G252100 AALP_AA4G252500 AALP_AA4G254800 AALP_AA4G254900 AALP_AA4G258100 AALP_AA4G260000 AALP_AA4G261400 AALP_AA4G268700 AALP_AA4G272100 AALP_AA4G273200 AALP_AA5G005700 AALP_AA5G019900
AALP_AA5G023200 AALP_AA5G026600 AALP_AA5G027300 AALP_AA5G029200 AALP_AA5G034300 AALP_AA5G046500 AALP_AA5G046700 AALP_AA5G051400 AALP_AA5G058700 AALP_AA5G060200 AALP_AA5G066800 AALP_AA5G077200 AALP_AA5G087600 AALP_AA5G091700 AALP_AA5G096400 AALP_AA5G097200 AALP_AA5G099300 AALP_AA5G105300 AALP_AA5G105700 AALP_AA5G107800 AALP_AA5G111800 AALP_AA5G111900 AALP_AA5G118300 AALP_AA5G128400 AALP_AA5G128600
AALP_AA5G130900 AALP_AA5G132500 AALP_AA5G138200 AALP_AA5G139000 AALP_AA5G167400 AALP_AA5G170600 AALP_AA5G175200 AALP_AA5G178000 AALP_AA5G180800 AALP_AA5G198100 AALP_AA5G199700 AALP_AA5G202000 AALP_AA5G202300 AALP_AA5G205400 AALP_AA5G213300 AALP_AA5G218400 AALP_AA5G220700 AALP_AA5G223900 AALP_AA5G224400 AALP_AA5G229000 AALP_AA5G234500 AALP_AA5G238100 AALP_AA5G248100 AALP_AA5G254300 AALP_AA5G255000
AALP_AA5G262200 AALP_AA5G262800 AALP_AA5G263600 AALP_AA5G263900 AALP_AA5G264000 AALP_AA5G274200 AALP_AA5G284200 AALP_AA5G290700 AALP_AA5G293200 AALP_AA6G009800 AALP_AA6G022200 AALP_AA6G028900 AALP_AA6G029800 AALP_AA6G031500 AALP_AA6G033300 AALP_AA6G033400 AALP_AA6G036200 AALP_AA6G043600 AALP_AA6G050300 AALP_AA6G053100 AALP_AA6G055600 AALP_AA6G073500 AALP_AA6G078100 AALP_AA6G083600 AALP_AA6G092800
AALP_AA6G096600 AALP_AA6G097200 AALP_AA6G107300 AALP_AA6G113100 AALP_AA6G116300 AALP_AA6G121300 AALP_AA6G121800 AALP_AA6G131200 AALP_AA6G137500 AALP_AA6G145300 AALP_AA6G147800 AALP_AA6G150400 AALP_AA6G166600 AALP_AA6G171600 AALP_AA6G175100 AALP_AA6G175300 AALP_AA6G175800 AALP_AA6G180200 AALP_AA6G182400 AALP_AA6G184800 AALP_AA6G186300 AALP_AA6G196900 AALP_AA6G198000 AALP_AA6G201300 AALP_AA6G202300
AALP_AA6G202600 AALP_AA6G208900 AALP_AA6G209700 AALP_AA6G222800 AALP_AA6G224400 AALP_AA6G224800 AALP_AA6G226700 AALP_AA6G226900 AALP_AA6G227100 AALP_AA6G231000 AALP_AA6G244100 AALP_AA6G257100 AALP_AA6G257500 AALP_AA6G270100 AALP_AA6G273600 AALP_AA6G279000 AALP_AA6G281900 AALP_AA6G282000 AALP_AA6G284400 AALP_AA6G286700 AALP_AA6G287700 AALP_AA6G298000 AALP_AA6G304700 AALP_AA6G305000 AALP_AA6G306300
AALP_AA6G307400 AALP_AA6G318100 AALP_AA6G318800 AALP_AA6G319400 AALP_AA6G319500 AALP_AA6G336200 AALP_AA6G338200 AALP_AA6G338400 AALP_AA6G340700 AALP_AA6G341400 AALP_AA6G345000 AALP_AA6G353200 AALP_AA6G360700 AALP_AA7G006400 AALP_AA7G019600 AALP_AA7G019700 AALP_AA7G031000 AALP_AA7G037000 AALP_AA7G038100 AALP_AA7G045800 AALP_AA7G047800 AALP_AA7G059700 AALP_AA7G062300 AALP_AA7G068100 AALP_AA7G077800
AALP_AA7G093000 AALP_AA7G097500 AALP_AA7G101800 AALP_AA7G102100 AALP_AA7G109500 AALP_AA7G114800 AALP_AA7G119600 AALP_AA7G135200 AALP_AA7G137800 AALP_AA7G144100 AALP_AA7G145100 AALP_AA7G150400 AALP_AA7G154400 AALP_AA7G161900 AALP_AA7G164700 AALP_AA7G165900 AALP_AA7G168100 AALP_AA7G168200 AALP_AA7G183100 AALP_AA7G183700 AALP_AA7G193500 AALP_AA7G195100 AALP_AA7G204400 AALP_AA7G207300 AALP_AA7G212200
AALP_AA7G218800 AALP_AA7G220500 AALP_AA7G234100 AALP_AA7G235100 AALP_AA7G243500 AALP_AA7G250800 AALP_AA7G250900 AALP_AA7G260600 AALP_AA7G260700 AALP_AA7G264600 AALP_AA7G265300 AALP_AA7G266800 AALP_AA7G267500 AALP_AA7G271700 AALP_AA7G272500 AALP_AA8G001700 AALP_AA8G001900 AALP_AA8G004100 AALP_AA8G004200 AALP_AA8G004400 AALP_AA8G006300 AALP_AA8G006500 AALP_AA8G009300 AALP_AA8G011100 AALP_AA8G011900
AALP_AA8G016100 AALP_AA8G019900 AALP_AA8G020700 AALP_AA8G024900 AALP_AA8G026300 AALP_AA8G028700 AALP_AA8G042100 AALP_AA8G042600 AALP_AA8G042700 AALP_AA8G047600 AALP_AA8G050100 AALP_AA8G058100 AALP_AA8G058200 AALP_AA8G066800 AALP_AA8G066900 AALP_AA8G069300 AALP_AA8G080100 AALP_AA8G082300 AALP_AA8G082400 AALP_AA8G084000 AALP_AA8G089500 AALP_AA8G090800 AALP_AA8G092100 AALP_AA8G096200 AALP_AA8G096300
AALP_AA8G097300 AALP_AA8G110300 AALP_AA8G113600 AALP_AA8G120700 AALP_AA8G121300 AALP_AA8G129000 AALP_AA8G134200 AALP_AA8G135100 AALP_AA8G137800 AALP_AA8G139800 AALP_AA8G143200 AALP_AA8G145600 AALP_AA8G149600 AALP_AA8G153800 AALP_AA8G158600 AALP_AA8G181500 AALP_AA8G182000 AALP_AA8G192100 AALP_AA8G193100 AALP_AA8G215700 AALP_AA8G216400 AALP_AA8G222900 AALP_AA8G229400 AALP_AA8G234400 AALP_AA8G236400
AALP_AA8G249100 AALP_AA8G251800 AALP_AA8G259400 AALP_AA8G263200 AALP_AA8G263300 AALP_AA8G263700 AALP_AA8G265300 AALP_AA8G271900 AALP_AA8G272800 AALP_AA8G277500 AALP_AA8G279000 AALP_AA8G284100 AALP_AA8G284300 AALP_AA8G284500 AALP_AA8G295700 AALP_AA8G296900 AALP_AA8G299600 AALP_AA8G300500 AALP_AA8G310700 AALP_AA8G327200 AALP_AA8G335800 AALP_AA8G355100 AALP_AA8G374600 AALP_AA8G377700 AALP_AA8G388400
AALP_AA8G388800 AALP_AA8G392900 AALP_AA8G394000 AALP_AA8G403000 AALP_AA8G407000 AALP_AA8G412100 AALP_AA8G412500 AALP_AA8G414000 AALP_AA8G418100 AALP_AA8G424500 AALP_AA8G438500 AALP_AA8G457900 AALP_AA8G464900 AALP_AA8G465100 AALP_AA8G466900 AALP_AA8G467300 AALP_AA8G467600 AALP_AA8G469500 AALP_AA8G469600 AALP_AA8G473700 AALP_AA8G482600 AALP_AA8G485200 AALP_AA8G487600 AALP_AA8G496600 AALP_AA8G496700
AALP_AA8G499700 AALP_AA8G499800 AALP_AA8G505800 AALP_AA8G506900 AALP_AA8G513500 AALP_AA8G513800 AALP_AAs39239U000100 AALP_AAs40205U000100 AALP_AAs40498U000200 AALP_AAs40498U001000 AALP_AAs41097U000200 AALP_AAs41118U000100 AALP_AAs41740U000200 AALP_AAs42339U000100 AALP_AAs42697U000100 AALP_AAs43032U000300 AALP_AAs43812U000100 AALP_AAs44563U000100 AALP_AAs44897U000100 AALP_AAs45023U000100 AALP_AAs45426U000200 AALP_AAs46367U000200 AALP_AAs46504U000200 AALP_AAs47184U000200 AALP_AAs47726U000300
AALP_AAs48002U000300 AALP_AAs48387U000100 AALP_AAs48948U000100 AALP_AAs49362U000400 AALP_AAs49431U000200 AALP_AAs49824U000100 AALP_AAs50197U000100 AALP_AAs51044U000100 AALP_AAs51353U000600 AALP_AAs51529U000200 AALP_AAs51970U000200 AALP_AAs52007U000500 AALP_AAs52336U000200 AALP_AAs52786U000100 AALP_AAs53210U000100 AALP_AAs53620U000200 AALP_AAs54367U000100 AALP_AAs54367U000600 AALP_AAs55320U000100 AALP_AAs55414U000100 AALP_AAs55428U000100 AALP_AAs55754U000100 AALP_AAs55885U000100 AALP_AAs57819U000300 AALP_AAs59053U000100
AALP_AAs59562U000300 AALP_AAs60148U000300 AALP_AAs60289U000100 AALP_AAs60637U000100 AALP_AAs60715U001100 AALP_AAs61216U000100 AALP_AAs61551U000500 AALP_AAs62920U000200 AALP_AAs62920U000600 AALP_AAs62920U001100 AALP_AAs63193U000200 AALP_AAs63571U000200 AALP_AAs63782U000100 AALP_AAs64007U000100 AALP_AAs64068U000200 AALP_AAs64104U000900 AALP_AAs65627U000100 AALP_AAs65627U000200 AALP_AAs66503U000100 AALP_AAs66767U000100 AALP_AAs67536U000100 AALP_AAs67745U000300 AALP_AAs68076U000300 AALP_AAs68488U001200 AALP_AAs69197U000100
AALP_AAs70172U000100 AALP_AAs70404U000100 AALP_AAs71109U000300 AALP_AAs71127U000200 AALP_AAs71129U000200 AALP_AAs72314U000500 AALP_AAs73735U000100 AALP_AAs74511U000100 AALP_AAs74908U000200 AALP_AAs74908U000300 AALP_AAs75063U000200 PFP-ALPHA

Regulon: AALP_AA1G100100 targets
